Isomerases: racemases and epimerases (EC 5.1) in the metabolic network seed_Seed100226_1 of Streptomyces coelicolor (strain ATCC BAA-471 / A3(2) / M145)

- glutamate racemase (rxn00193): D-glutamate <=> L-glutamate [cytoplasm]. Genes: peg.985 or peg.943. EC 5.1.1.3
- D-Ribulose-5-phosphate 3-epimerase (rxn01116): D-ribulose 5-phosphate <=> D-xylulose 5-phosphate [cytoplasm]. Genes: peg.1431. EC 5.1.3.1
- D-glucose 1-epimerase (rxn01171): beta-D-glucose <=> D-glucose [cytoplasm]. Genes: peg.2372 or peg.2358. EC 5.1.3.3
- (S)-3-Hydroxybutanoyl-CoA 3-epimerase (rxn02345): (3S)-3-hydroxybutanoyl-CoA <=> (3R)-3-hydroxybutanoyl-CoA [cytoplasm]. Genes: peg.5971 or peg.6669 or peg.6726. EC 5.1.2.3
- trans-4-Hydroxy-L-proline 2-epimerase (rxn02360): trans-4-hydroxy-L-proline <=> cis-4-hydroxy-D-proline [cytoplasm]. Genes: peg.6238. EC 5.1.1.8
- dTDP-4-dehydro-6-deoxy-D-glucose 3,5-epimerase (rxn02000): dTDP-4-dehydro-beta-L-rhamnose <=> dTDP-4-dehydro-6-deoxy-alpha-D-glucose [cytoplasm]. Genes: peg.374. EC 5.1.3.13
- UDP-N-acetyl-D-glucosamine 4-epimerase (rxn00295): UDP-N-acetyl-alpha-D-galactosamine <=> UDP-N-acetyl-alpha-D-glucosamine [cytoplasm]. Genes: peg.369 or peg.2950 or peg.3098. EC 5.1.3.2, 5.1.3.7
- UDP-N-acetyl-D-glucosamine 2-epimerase (rxn00297): UDP-N-acetyl-alpha-D-mannosamine <=> UDP-N-acetyl-alpha-D-glucosamine [cytoplasm]. EC 5.1.3.14
- UDP-glucose 4-epimerase (rxn00214): UDP-alpha-D-galactose <=> UDP-alpha-D-glucose [cytoplasm]. Genes: peg.369 or peg.2950 or peg.3098. EC 5.1.3.2
- alanine racemase (rxn00283): D-alanine <=> L-alanine [cytoplasm]. Genes: peg.4700. EC 5.1.1.1
- LL-2,6-Diaminoheptanedioate 2-epimerase (rxn01974): meso-2,6-diaminopimelate <=> (2S,6S)-2,6-diaminopimelate [cytoplasm]. Genes: peg.5742. EC 5.1.1.7
